Biotin metabolism - Candidatus Methanospirare jalkutatii
KEGG pathway mjk00780
Organism: Candidatus Methanospirare jalkutatii (Prokaryotes > Archaea > Methanobacteriota > Methanospirare)
The steps and any description are KEGG's general ones. This genome's genes are matched to them by orthology.
Only part of this genome's gene assignments is listed here.
Class: Metabolism > Metabolism of cofactors and vitamins

Biotin (vitamin H or vitamin B7) is the essential cofactor of biotin-dependent carboxylases, such as pyruvate carboxylase and acetyl-CoA carboxylase. Mammals cannot synthesize biotin, while in bacteria, fungi, and plants it is synthesized from pimelate thioester through different pathways. In E. coli and many organisms, pimelate thioester is derived from malonyl-ACP. The pathway starts with the methylation to malonyl-ACP methyl ester, followed by the fatty acid chain elongation cycle to form pimeloyl-ACP methyl ester, which is then demethylated to form pimeloyl-ACP. Pimeloyl-ACP is converted to biotin through the final four steps in the biotin bicyclic ring assembly, which are conserved among biotin-producing organisms. In B. subtilis, biotin is derived from pimeloyl-ACP formed by oxidative cleavage of long-chain acyl-ACPs. Some bacteria synthesize biotin from pimeloyl-CoA derived from pimelate. Biotin is covalently attached to biotin-dependent carboxylase by biotin protein ligase, also known as holocarboxylase synthase in mammals, to form an active holocarboxylase. After degradation of the biotinylated carboxylase into biocytin, it is further degraded by biotinidase to release free biotin, which is recycled in holocarboxylase synthesis. Biotin is catabolized by beta-oxidation of the valeric acid side chain or oxidation of sulfur in the heterocyclic ring.

Reactions:
  Dethiobiotin => Biotin. Dethiobiotin + Sulfur donor + 2 S-Adenosyl-L-methionine + 2 e- + 2 H+ <=> Biotin + 2 L-Methionine + 2 5'-Deoxyadenosine (R01078, EC 2.8.1.6). Catalysed by biotin synthase: N2V74_04305.
